Purine biosynthesis in Occallatibacter riparius DSM 25168

Genome GCF_025264625.1 (Acidobacteriota); 17 of 20 orthologous groups present.

- PurF, Glutamine phosphoribosylpyrophosphate amidotransferase (COG0034; EC 2.4.2.14): MOP44_RS00170 (WP_260793869.1, 516 aa)
  5-phospho-beta-D-ribosylamine + L-glutamate + diphosphate = 5-phospho-alpha-D-ribose 1-diphosphate + L-glutamine + H2O
- PurD, Phosphoribosylamine-glycine ligase (COG0151; EC 6.3.4.13): MOP44_RS08635 (WP_260795632.1, 425 aa)
  5-phospho-beta-D-ribosylamine + glycine + ATP = N(1)-(5-phospho-beta-D-ribosyl)glycinamide + ADP + phosphate + H(+)
- PurN, Folate-dependent phosphoribosylglycinamide formyltransferase (COG0299; EC 2.1.2.2): MOP44_RS02010 (WP_260794224.1, 207 aa)
  N(1)-(5-phospho-beta-D-ribosyl)glycinamide + (6R)-10-formyltetrahydrofolate = N(2)-formyl-N(1)-(5-phospho-beta-D-ribosyl)glycinamide + (6S)-5,6,7,8-tetrahydrofolate + H(+)
- PurU, Formyltetrahydrofolate hydrolase (COG0788; EC 3.5.1.10): MOP44_RS16760 (WP_260791361.1, 286 aa)
  (6R)-10-formyltetrahydrofolate + H2O = (6S)-5,6,7,8-tetrahydrofolate + formate + H(+)
- PurL1, Phosphoribosylformylglycinamidine (FGAM) synthase, synthetase domain (COG0046; EC 6.3.5.3): MOP44_RS00175 (WP_260793870.1, 819 aa)
  N(2)-formyl-N(1)-(5-phospho-beta-D-ribosyl)glycinamide + L-glutamine + ATP + H2O = 2-formamido-N(1)-(5-O-phospho-beta-D-ribosyl)acetamidine + L-glutamate + ADP + phosphate + H(+)
- PurL2, Phosphoribosylformylglycinamidine (FGAM) synthase, glutamine amidotransferase domain (COG0047; EC 6.3.5.3): MOP44_RS16435 (WP_260791263.1, 231 aa)
  N(2)-formyl-N(1)-(5-phospho-beta-D-ribosyl)glycinamide + L-glutamine + ATP + H2O = 2-formamido-N(1)-(5-O-phospho-beta-D-ribosyl)acetamidine + L-glutamate + ADP + phosphate + H(+)
- PurS, Phosphoribosylformylglycinamidine (FGAM) synthase, PurS subunit (COG1828; EC 6.3.5.3): MOP44_RS11470 (WP_260796172.1, 81 aa)
  N(2)-formyl-N(1)-(5-phospho-beta-D-ribosyl)glycinamide + L-glutamine + ATP + H2O = 2-formamido-N(1)-(5-O-phospho-beta-D-ribosyl)acetamidine + L-glutamate + ADP + phosphate + H(+)
- PurM, Phosphoribosylaminoimidazole (AIR) synthetase (COG0150; EC 6.3.3.1): MOP44_RS02005 (WP_260794223.1, 350 aa)
  2-formamido-N(1)-(5-O-phospho-beta-D-ribosyl)acetamidine + ATP = 5-amino-1-(5-phospho-beta-D-ribosyl)imidazole + ADP + phosphate + H(+)
- PurK, Phosphoribosylaminoimidazole carboxylase (NCAIR synthetase) (COG0026; EC 6.3.4.18): MOP44_RS08845 (WP_260795675.1, 388 aa)
  5-amino-1-(5-phospho-beta-D-ribosyl)imidazole + hydrogencarbonate + ATP = 5-carboxyamino-1-(5-phospho-D-ribosyl)imidazole + ADP + phosphate + 2 H(+)
- PurE, Phosphoribosylcarboxyaminoimidazole (NCAIR) mutase (COG0041; EC 5.4.99.18): MOP44_RS08850 (WP_260795676.1, 163 aa)
  5-carboxyamino-1-(5-phospho-D-ribosyl)imidazole + H(+) = 5-amino-1-(5-phospho-D-ribosyl)imidazole-4-carboxylate
- PurC, Phosphoribosylaminoimidazole-succinocarboxamide (SAICAR) synthase (COG0152; EC 6.3.2.6): MOP44_RS19180 (WP_260791860.1, 302 aa)
  5-amino-1-(5-phospho-D-ribosyl)imidazole-4-carboxylate + L-aspartate + ATP = (2S)-2-[5-amino-1-(5-phospho-beta-D-ribosyl)imidazole-4-carboxamido]succinate + ADP + phosphate + 2 H(+)
- PurB, Adenylosuccinate lyase (COG0015; EC 4.3.2.2): MOP44_RS06450 (WP_260795137.1, 449 aa), MOP44_RS21990 (WP_260792552.1, 436 aa)
  (1) N(6)-(1,2-dicarboxyethyl)-AMP = fumarate + AMP. (2) (2S)-2-[5-amino-1-(5-phospho-beta-D-ribosyl)imidazole-4-carboxamido]succinate = 5-amino-1-(5-phospho-beta-D-ribosyl)imidazole-4-carboxamide + fumarate
- PurH, Phosphoribosylaminoimidazolecarboxamide formyltransferase (AICAR transformylase) (COG0138; EC 2.1.2.3): MOP44_RS12760 (WP_260796419.1, 529 aa)
  (6R)-10-formyltetrahydrofolate + 5-amino-1-(5-phospho-beta-D-ribosyl)imidazole-4-carboxamide = 5-formamido-1-(5-phospho-D-ribosyl)imidazole-4-carboxamide + (6S)-5,6,7,8-tetrahydrofolate
- PurA, Adenylosuccinate synthase (COG0104; EC 6.3.4.4): MOP44_RS08410 (WP_260795583.1, 438 aa)
  IMP + L-aspartate + GTP = N(6)-(1,2-dicarboxyethyl)-AMP + GDP + phosphate + 2 H(+)
- GuaB, IMP dehydrogenase/GMP reductase (COG0516; EC 1.1.1.205): MOP44_RS10240 (WP_260795940.1, 506 aa)
  IMP + NAD(+) + H2O = XMP + NADH + H(+)
- GuaA1, GMP synthase, glutamine amidotransferase domain (COG0518; EC 6.3.5.2): MOP44_RS12035 (WP_260796279.1, 516 aa)
  XMP + L-glutamine + ATP + H2O = GMP + L-glutamate + AMP + diphosphate + 2 H(+)
- GuaA2, GMP synthase, PP-ATPase domain/subunit (COG0519; EC 6.3.5.2): MOP44_RS12035 (WP_260796279.1, 516 aa)
  XMP + L-glutamine + ATP + H2O = GMP + L-glutamate + AMP + diphosphate + 2 H(+)
Not found in this genome: PurT (COG0027), PurP (COG1759), PurO (COG3363)
